Pathway: Methane metabolism - Caballeronia cordobensis
KEGG pathway bue00680
Organism: Caballeronia cordobensis (Prokaryotes > Bacteria > Betaproteobacteria > Caballeronia)
The steps and any description are KEGG's general ones. This genome's genes are matched to them by orthology.
Class: Metabolism > Energy metabolism

Serine biosynthesis, glycerate-3P => serine (module M00020, complete in this genome):
1. 3-Phospho-D-glycerate => 3-Phosphonooxypyruvate. 3-Phospho-D-glycerate + NAD+ <=> 3-Phosphonooxypyruvate + NADH + H+ (R01513, EC 1.1.1.95). Catalysed by D-3-phosphoglycerate dehydrogenase / 2-oxoglutarate reductase: BRPE67_CCDS09950, BRPE67_DCDS02980, BRPE67_DCDS04840, BRPE67_ACDS00190.
2. 3-Phosphonooxypyruvate => O-Phospho-L-serine. O-Phospho-L-serine + 2-Oxoglutarate <=> 3-Phosphonooxypyruvate + L-Glutamate (R04173, EC 2.6.1.52). Catalysed by phosphoserine aminotransferase: serC (BRPE67_ACDS20540).
3. O-Phospho-L-serine => L-Serine. O-Phospho-L-serine + H2O <=> L-Serine + Orthophosphate (R00582, EC 3.1.3.3). Catalysed by phosphoserine phosphatase: serB (BRPE67_ACDS15630).

Formaldehyde assimilation, serine pathway (module M00346, partly present):
1. Glycine => L-Serine. 5,10-Methylenetetrahydrofolate + Glycine + H2O <=> Tetrahydrofolate + L-Serine (R00945, EC 2.1.2.1). Catalysed by glycine hydroxymethyltransferase: glyA (BRPE67_DCDS08450), glyA (BRPE67_ACDS22380), glyA (BRPE67_CCDS15050).
2. L-Serine => Hydroxypyruvate. L-Serine + Glyoxylate <=> Hydroxypyruvate + Glycine (R00588, EC 2.6.1.45). Catalysed by alanine-glyoxylate transaminase / serine-glyoxylate transaminase / serine-pyruvate transaminase: BRPE67_DCDS09690.
3. Hydroxypyruvate => D-Glycerate. D-Glycerate + NAD+ <=> Hydroxypyruvate + NADH + H+ (R01388, EC 1.1.1.29). Catalysed by glycerate dehydrogenase: BRPE67_CCDS04720.
4. D-Glycerate => 2-Phospho-D-glycerate. D-Glycerate + ATP <=> 2-Phospho-D-glycerate + ADP (R08572, EC 2.7.1.165). Catalysed by glycerate 2-kinase: BRPE67_CCDS05910, BRPE67_BCDS10770.
5. 2-Phospho-D-glycerate <=> Phosphoenolpyruvate. 2-Phospho-D-glycerate <=> Phosphoenolpyruvate + H2O (R00658, EC 4.2.1.11). Catalysed by enolase 1/2/3: eno (BRPE67_ACDS18110), eno (BRPE67_CCDS05900), eno (BRPE67_BCDS10780).
6. Phosphoenolpyruvate => Oxaloacetate. Orthophosphate + Oxaloacetate <=> H2O + Phosphoenolpyruvate + CO2 (R00345, EC 4.1.1.31). Catalysed by phosphoenolpyruvate carboxylase: ppc (BRPE67_ACDS06220).
7. Oxaloacetate => (S)-Malate. (S)-Malate + NAD+ <=> Oxaloacetate + NADH + H+ (R00342, EC 1.1.1.37). Catalysed by malate dehydrogenase: mdh (BRPE67_BCDS15670).
8. (S)-Malate => L-Malyl-CoA. Reaction R01256. No gene is listed for this step.
9. L-Malyl-CoA => Glyoxylate. Reaction R00473. No gene is listed for this step.
10. Glyoxylate => Glycine. Reaction R00588 (BRPE67_DCDS09690), as in step 2 of module M00346.

Methanofuran biosynthesis (module M00935, partly present):
1. D-Glyceraldehyde 3-phosphate => (5-Formylfuran-3-yl)methyl phosphate. (5-Formylfuran-3-yl)methyl phosphate + Orthophosphate + 2 H2O <=> 2 D-Glyceraldehyde 3-phosphate (R10935, EC 4.2.3.153). Catalysed by (5-formylfuran-3-yl)methyl phosphate synthase: BRPE67_BCDS01250.
2. (5-Formylfuran-3-yl)methyl phosphate => [5-(Aminomethyl)furan-3-yl]methyl phosphate. Reaction R11038. No gene is listed for this step.
3. [5-(Aminomethyl)furan-3-yl]methyl phosphate => [5-(Aminomethyl)furan-3-yl]methyl diphosphate. [5-(Aminomethyl)furan-3-yl]methyl phosphate + ATP <=> [5-(Aminomethyl)furan-3-yl]methyl diphosphate + ADP (R11039, EC 2.7.4.31). Catalysed by 5-(aminomethyl)-3-furanmethanol phosphate kinase: BRPE67_BCDS01240.
4. New starting compound: L-Tyrosine => Tyramine. Reaction R00736. No gene is listed for this step.
5. Tyramine => gamma-Glutamyltyramine. ATP + Tyramine + L-Glutamate <=> ADP + Orthophosphate + gamma-Glutamyltyramine (R10902, EC 6.3.4.24). Catalysed by tyramine---L-glutamate ligase: BRPE67_BCDS01220.
6. [5-(Aminomethyl)furan-3-yl]methyl diphosphate + gamma-Glutamyltyramine => (4-{4-[2-(gamma-L-Glutamylamino)ethyl]phenoxymethyl}furan-2-yl)methanamine. [5-(Aminomethyl)furan-3-yl]methyl diphosphate + gamma-Glutamyltyramine <=> (4-{4-[2-(gamma-L-Glutamylamino)ethyl]phenoxymethyl}furan-2-yl)methanamine + Diphosphate (R11040, EC 2.5.1.131). Catalysed by (4-(4-[2-(gamma-L-glutamylamino)ethyl]phenoxymethyl)furan-2-yl)methanamine synthase: BRPE67_BCDS01230.

Formaldehyde assimilation, xylulose monophosphate pathway (module M00344, partly present):
1. Formaldehyde => Glycerone. Reaction R01440. No gene is listed for this step.
2. Glycerone => Glycerone phosphate. Reaction R01011. No gene is listed for this step.
3. Glycerone phosphate <=> D-Fructose 1,6-bisphosphate. D-Fructose 1,6-bisphosphate <=> Glycerone phosphate + D-Glyceraldehyde 3-phosphate (R01068, EC 4.1.2.13). Catalysed by fructose-bisphosphate aldolase, class I: BRPE67_DCDS11950; fructose-bisphosphate aldolase, class II: BRPE67_BCDS01330, BRPE67_ACDS04630.
4. D-Fructose 1,6-bisphosphate => D-Fructose 6-phosphate. D-Fructose 1,6-bisphosphate + H2O <=> D-Fructose 6-phosphate + Orthophosphate (R00762, EC 3.1.3.11). Catalysed by fructose-1,6-bisphosphatase I / sedoheptulose-1,7-bisphosphatase: fbp (BRPE67_BCDS01300); fructose-1,6-bisphosphatase I: fbp (BRPE67_ACDS06680).

Further reactions:
* CO2 => Formylmethanofuran. Formylmethanofuran + 2 Oxidized ferredoxin + H2O <=> Methanofuran + 2 Reduced ferredoxin + CO2 + 2 H+ (R03015, EC 1.2.7.12). Catalysed by formylmethanofuran dehydrogenase subunit A: BRPE67_BCDS01190; formylmethanofuran dehydrogenase subunit B: BRPE67_BCDS01200; formylmethanofuran dehydrogenase subunit C: BRPE67_BCDS01170.
* Formylmethanofuran => 5-Formyl-5,6,7,8-tetrahydromethanopterin. Formylmethanofuran + 5,6,7,8-Tetrahydromethanopterin <=> Methanofuran + 5-Formyl-5,6,7,8-tetrahydromethanopterin (R03390, EC 2.3.1.101). Catalysed by formylmethanofuran--tetrahydromethanopterin N-formyltransferase: ffsA (BRPE67_BCDS01180).
* 5-Formyl-5,6,7,8-tetrahydromethanopterin <=> 5,10-Methenyltetrahydromethanopterin. 5,10-Methenyltetrahydromethanopterin + H2O <=> 5-Formyl-5,6,7,8-tetrahydromethanopterin + H+ (R03464, EC 3.5.4.27). Catalysed by methenyltetrahydromethanopterin cyclohydrolase: BRPE67_BCDS01450.
* Acetate <=> Acetyl phosphate. ATP + Acetate <=> ADP + Acetyl phosphate (R00315, EC 2.7.2.1). Catalysed by acetate kinase: ackA (BRPE67_DCDS04540).
* Acetyl phosphate <=> Acetyl-CoA. Acetyl-CoA + Orthophosphate <=> CoA + Acetyl phosphate (R00230, EC 2.3.1.8). Catalysed by phosphate acetyltransferase: BRPE67_CCDS00490, BRPE67_DCDS04530.
* Acetate <=> Acetyl-CoA. ATP + Acetate + CoA <=> AMP + Diphosphate + Acetyl-CoA (R00235, EC 6.2.1.1). Catalysed by acetyl-CoA synthetase: BRPE67_DCDS01770, BRPE67_DCDS07580, acsA (BRPE67_ACDS09430), BRPE67_BCDS14320.
* (2R)-3-Sulfolactate => 3-Sulfopyruvate. (2R)-3-Sulfolactate + NAD+ <=> 3-Sulfopyruvate + NADH + H+ (R07136, EC 1.1.1.37). Catalysed by malate dehydrogenase: mdh.
* Methanol => Formaldehyde. Methanol + 2 Ferricytochrome cL <=> Formaldehyde + 2 Ferrocytochrome cL + 2 H+ (R01146, EC 1.1.2.10). Catalysed by lanthanide-dependent methanol dehydrogenase: BRPE67_BCDS01500.
* L-Serine => 5,10-Methylenetetrahydromethanopterin. L-Serine + 5,6,7,8-Tetrahydromethanopterin <=> 5,10-Methylenetetrahydromethanopterin + Glycine + H2O (R09099, EC 2.1.2.1). Catalysed by glycine hydroxymethyltransferase: glyA.
* 5,10-Methylenetetrahydromethanopterin => 5,10-Methenyltetrahydromethanopterin. 5,10-Methylenetetrahydromethanopterin + NADP+ <=> 5,10-Methenyltetrahydromethanopterin + NADPH (R08059, EC 1.5.1.-). Catalysed by methylene-tetrahydromethanopterin dehydrogenase: BRPE67_BCDS01470.
* 2-Phospho-D-glycerate <=> 3-Phospho-D-glycerate (R01518, EC 5.4.2.11). Catalysed by 2,3-bisphosphoglycerate-dependent phosphoglycerate mutase: gpmA (BRPE67_ACDS01910); 2,3-bisphosphoglycerate-dependent phosphoglycerate mutase: BRPE67_ACDS03240.
* Formate => CO2. Formate + NAD+ <=> H+ + CO2 + NADH (R00519, EC 1.17.1.9). Catalysed by formate dehydrogenase major subunit: BRPE67_BCDS02770, BRPE67_BCDS02780, BRPE67_ACDS20640; formate dehydrogenase iron-sulfur subunit: BRPE67_ACDS20630, BRPE67_BCDS02790; formate dehydrogenase subunit delta: BRPE67_ACDS20650; formate dehydrogenase subunit gamma: BRPE67_ACDS20620, BRPE67_BCDS02800.
* Formylmethanofuran => Formate. Formylmethanofuran + H2O <=> Formate + Methanofuran (R08060, EC 1.2.7.12). Catalysed by formylmethanofuran dehydrogenase subunit A: BRPE67_BCDS01190; formylmethanofuran dehydrogenase subunit B: BRPE67_BCDS01200; formylmethanofuran dehydrogenase subunit C: BRPE67_BCDS01170.
* Pyruvate => Phosphoenolpyruvate. ATP + Pyruvate + H2O <=> AMP + Phosphoenolpyruvate + Orthophosphate (R00199, EC 2.7.9.2). Catalysed by pyruvate, water dikinase: BRPE67_ACDS11110.
* Methylamine => Formaldehyde. Methylamine + H2O + 2 Amicyanin <=> Formaldehyde + Ammonia + 2 Reduced amicyanin + 2 H+ (R00606, EC 1.4.9.1). Catalysed by methylamine dehydrogenase light chain: BRPE67_BCDS08320; methylamine dehydrogenase heavy chain: BRPE67_BCDS08290.
* Formaldehyde => Formate. Formaldehyde + NAD+ + H2O <=> Formate + NADH + H+ (R00604, EC 1.2.1.46). Catalysed by glutathione-independent formaldehyde dehydrogenase: BRPE67_BCDS16410, BRPE67_BCDS01620.
* S-(Hydroxymethyl)glutathione => S-Formylglutathione. S-(Hydroxymethyl)glutathione + NAD+ <=> S-Formylglutathione + NADH + H+ (R06983, EC 1.1.1.284). Catalysed by S-(hydroxymethyl)glutathione dehydrogenase / alcohol dehydrogenase: BRPE67_ACDS04890, BRPE67_CCDS12420, BRPE67_CCDS12690.
* S-Formylglutathione => Formate. S-Formylglutathione + H2O <=> Formate + Glutathione (R00527, EC 3.1.2.12). Catalysed by S-formylglutathione hydrolase: BRPE67_ACDS04900.
* 5,6,7,8-Tetrahydromethanopterin + Formaldehyde => 5,10-Methylenetetrahydromethanopterin. 5,6,7,8-Tetrahydromethanopterin + Formaldehyde <=> 5,10-Methylenetetrahydromethanopterin + H2O (R08058, EC 4.2.1.147). Catalysed by 5,6,7,8-tetrahydromethanopterin hydro-lyase: BRPE67_BCDS01420, BRPE67_DCDS01480, BRPE67_DCDS01680.

Other genes on the map:
* BRPE67_CCDS09180: putative uncharacterized protein [K16256]
* BRPE67_CCDS09190: von willebrand factor [K16257]
* mxaL (BRPE67_CCDS09200): putative MxaL-like protein [K16258]
* mxaL (BRPE67_CCDS09210): putative MxaL-like protein [K16259]

Modules complete in this genome:
* Serine biosynthesis, glycerate-3P => serine (M00020)
